Protein glycosylation in Chilo suppressalis

Class: Protein modification. Proteins placed by automatic annotation (unreviewed entries).

Member: UDP-N-acetylglucosamine--dolichyl-phosphate N-acetylglucosaminephosphotransferase (EC 2.7.8.15). Genes: GT3 (M4HZR9)
  a di-trans,poly-cis-dolichyl phosphate + UDP-N-acetyl-alpha-D-glucosamine = an N-acetyl-alpha-D-glucosaminyl-diphospho-di-trans,poly-cis-dolichol + UMP [RHEA:13289]
Other members. Genes: GT4 (M4M269), GT1 (M4M4L9)
